# GABPB1
Organism: Homo sapiens

Predicted complexes listed under this subunit:
1. GABPA, GABPB1, TDRD7 [hu.MAP2]
2. RARRES1, GABPA, GABPB1 [hu.MAP3]
3. GABPA, GABPB1 [Havugimana2012, hu.MAP]
4. GABPA, GABPB1, TDRD7, GABPB2 [hu.MAP3]
5. GABPA, GABPB1, GABPB2 [hu.MAP2, hu.MAP3]
6. RARRES1, GABPA, GABPB1, GABPB2 [hu.MAP3]
7. RARRES1, GABPA, GABPB1, GABPB2, TPD52L3 [hu.MAP3]